Fatty acid beta-oxidation in Phytoactinopolyspora mesophila

Class: Lipid metabolism. Proteins placed by automatic annotation (unreviewed entries).

Member: 3-hydroxyacyl-CoA dehydrogenase (EC 1.1.1.35). Genes: F7O44_02670 (A0A7K3LY81)
  a (3S)-3-hydroxyacyl-CoA + NAD(+) = a 3-oxoacyl-CoA + NADH + H(+) [RHEA:22432]
